# Enzyme classification > EC_1 oxidoreductases > EC_1.10 oxidoreductase acting on diphenol or related substance as donor

Organism: Lotus japonicus
Source: MapMan bin assignment (MapMan store resource 543)

Genes assigned to this bin (34):
- lotjagi4g1v0462700
- lotjagi5g1v0329700
- lotjagi1g1v0595600
- lotjagi6g1v0031600
- lotjagi4g1v0087100
- lotjagi5g1v0283800
- lotjagi5g1v0283600
- lotjagi4g1v0109600
- lotjagi3g1v0467500
- lotjagi4g1v0109500
- lotjagi6g1v0080700
- lotjagi5g1v0001500
- lotjagi1g1v0114400
- lotjagi6g1v0293600_lc
- lotjagi3g1v0533100
- lotjagi4g1v0209000
- lotjagi4g1v0012700
- lotjagi1g1v0218900
- lotjagi2g1v0397800
- lotjagi5g1v0283500
- lotjagi6g1v0191300_lc
- lotjagi1g1v0073600
- lotjagi1g1v0433900
- lotjagi4g1v0087200
- lotjagi3g1v0398000
- lotjagi6g1v0031900
- lotjagi5g1v0283700
- lotjagi3g1v0328100
- lotjagi5g1v0254500
- lotjagi2g1v0388900
- lotjagi3g1v0187600
- lotjagi5g1v0329600
- lotjagi2g1v0389000
- lotjagi6g1v0024600

Identifier: 50.1.10
Parent bin: Enzyme classification > EC_1 oxidoreductases
